EMBL GEMs Weissella bombi R 53094, a genome-scale metabolic model of Weissella bombi R 53094: subsystems with one or two reactions
The model file names no subsystems; reactions are grouped by the subsystem or pathway that their identifiers have in BiGG, VMH, KEGG or MetaCyc, so a group may be only a fragment of its pathway.

- (R)-Propane-1,2-diol → H2O + Propanal in the cytosol. R Propane 1 2 diol dehydratase, no gene assigned.
- CoA + NAD+ + Propanal ⇌ H+ + NADH + Propanoyl-CoA in the cytosol. Methylmalonate-semialdehyde dehydrogenase (propanol) (EC 1.2.1.87), no gene assigned.
Subsystem: 1 2 Propanediol Catabolism

- 2-Oxoglutarate + H+ + Isochorismate → 2-Succinyl-6-hydroxy-2,4-cyclohexadiene-1-carboxylate + CO2 + Pyruvate in the cytosol. 2 succinyl 6 hydroxy 2 4 cyclohexadiene 1 carboxylate synthase (EC 2.2.1.9, 2.5.1.64, 4.1.1.71), encoded by WP_092462542.1.
Subsystem: Ubiquinone and other terpenoid-quinone biosynthesis

- 4-Aminobutanal + H2O + NADP+ → 4-Aminobutanoate + 2 H+ + NADPH in the cytosol. 4-Aminobutyraldehyde:NAD+ oxidoreductase (EC 1.2.1.3), no gene assigned.
Subsystem: Urea cycle and metabolism of amino groups

- (S)-2-Acetolactate + H+ → CO2 + R Acetoin in the cytosol. Acetolactate decarboxylase (EC 4.1.1.5), encoded by WP_042491704.1.
Subsystem: Carbohydrate Metabolism

- ATP + CoA + Propionate (n-C3:0) → AMP + Propanoyl-CoA + Diphosphate in the cytosol. Acetyl-CoA synthase (propionate) (EC 6.2.1.17), no gene assigned.
- ATP + Bicarbonate + Propanoyl-CoA → ADP + H+ + (S)-Methylmalonyl-CoA + Phosphate in the cytosol. Propionyl-CoA carboxylase (EC 6.4.1.3), no gene assigned.
Subsystem: Propanoate metabolism

- Acetyl phosphate + H2O → Acetate + H+ + Phosphate in the cytosol. Acylphosphatase (2) (EC 3.6.1.7), encoded by WP_092461634.1.
Subsystem: Pyruvate Met

- DAMP + DATP ⇌ 2 DADP in the cytosol. Adenylate kinase (d form), encoded by WP_092462988.1.
Subsystem: Nucleotides

- D-Alanyl-D-alanine + H2O → 2 D-Alanine in the cytosol. D-alanine-D-alanine dipeptidase (EC 3.4.13.22), encoded by WP_092462316.1.
Subsystem: Murein Recycling

- D-Glyceraldehyde + H+ + NADPH → Glycerol + NADP+ in the cytosol. Alcohol dehydrogenase  glycerol  NADP (EC 1.1.1.72), encoded by WP_092462090.1.
- ATP + Dihydroxyacetone → ADP + Dihydroxyacetone phosphate + H+ in the cytosol. Dihydroxyacetone kinase (EC 2.7.1.29), encoded by WP_092461259.1.
Subsystem: Glycerolipid metabolism

- Adenosine 5'-phosphosulfate + Reduced thioredoxin → AMP + 2 H+ + Sulfite + Oxidized thioredoxin in the cytosol. Adenosine 5'-phosphosulfate reductase; (EC 1.8.4.10), no gene assigned.
Subsystem: Sulfur metabolism

- Betaine aldehyde + H2O + NADP+ → Glycine betaine + 2 H+ + NADPH in the cytosol. Betaine-aldehyde dehydrogenase (EC 1.2.1.8), no gene assigned.
Subsystem: Alternate Carbon and Nitrogen source, Amines and Polyamines Metabolism

- NAD+ + Benzyl alcohol ⇌ H+ + NADH + Benzaldehyde in the cytosol. Benzyl alcohol dehydrogenase (EC 1.1.1.90), encoded by WP_092461405.1.
- H2O + NAD+ + Benzaldehyde → 2 H+ + NADH + Benzoate in the cytosol. Benzaldehyde dehydrogenase (EC 1.2.1.29), no gene assigned.
Subsystem: Aromatic Compound degradation

- Choline + NAD+ → Betaine aldehyde + H+ + NADH in the cytosol. Choline dehydrogenase (EC 1.1.1.1), encoded by WP_092463361.1.
Subsystem: Other Amino Acid Metabolism

- 2 H+ [cytosol] + 0.5 O2 [cytosol] + Menaquinol 7 [cytosol] → H2O [cytosol] + 2 H+ [extracellular space] + Menaquinone 7 [cytosol]. Menaquinol oxidase  71 protons, encoded by WP_092462018.1 and WP_092462020.1.
- H+ + NADH + Menaquinone 7 → NAD+ + Menaquinol 7 in the cytosol. NADH dehydrogenase  Menaquinone 7  no proton, encoded by WP_092462187.1.
Subsystem: Membrane bioenergetics

- H+ + NADPH + O2 + Palmitoyl-CoA (n-C16:0CoA) → 2 H2O + Hexadecenoyl-CoA (n-C16:1CoA) + NADP+ in the cytosol. Palmitoyl CoA desaturase  n C160CoA   n C161CoA (EC 1.14.19.1), no gene assigned.
- 3 H+ + Malonyl-CoA + 2 NADPH + Octadecanoate (n-C18:0) → CO2 + CoA + H2O + 2 NADP+ + Arachidic acid in the cytosol. FAS200, no gene assigned.
Subsystem: Fatty Acid Metabolism

- Farnesyl diphosphate + 7 Isopentenyl diphosphate → 7 Diphosphate + All trans Decaprenyl diphosphate in the cytosol. Decaprenyl synthase (EC 2.5.1.91), no gene assigned.
- Isopentenyl diphosphate + All trans Decaprenyl diphosphate → Diphosphate + Undecaprenyl diphosphate in the cytosol. Undecaprenyl-diphosphate synthase, encoded by WP_092463266.1.
Subsystem: Polyprenyl Metabolism

- FADH2 + Menaquinone 8 → FAD + Menaquinol 8 in the cytosol. Menaquinone:FAD oxidoreductase, no gene assigned.
- 2 Fe3+ [extracellular space] + Ubiquinol [cytosol] → 2 Fe2+ [extracellular space] + 2 H+ [extracellular space] + Ubiquinone [cytosol]. Quinon:iron(III) oxidoreductase, no gene assigned.
Subsystem: Energy Metabolism

- 3 H+ + Malonyl-[acyl-carrier protein] + 2 NADPH + Octadecanoyl-ACP (n-C18:0ACP) → Acyl carrier protein + CO2 + H2O + 2 NADP+ + Eicosanoyl-ACP (n-C20:0) in the cytosol. Fatty acid biosynthesis (n-C20:0), no gene assigned.
Subsystem: Fatty acid synthesis

- D-Fructose 1-phosphate ⇌ Dihydroxyacetone phosphate + D-Glyceraldehyde in the cytosol. D Fructose 1 phosphate D glyceraldehyde 3 phosphate lyase (EC 4.1.2.13), encoded by WP_092463245.1.
Subsystem: Fructose and mannose metabolism

- Alpha-D-Galactose 1-phosphate + H+ + UTP ⇌ Diphosphate + UDPgalactose in the cytosol. Galactose 1 phosphate uridylyltransferase (EC 2.7.7.64), encoded by WP_092461297.1.
- H2O + Raffinose → D-Galactose + Sucrose in the cytosol. Raffinose galactohydrolase (EC 3.2.1.22), encoded by WP_092463324.1.
Subsystem: Galactose metabolism

- Glycine + H+ + Lipoylprotein → CO2 + S Aminomethyldihydrolipoylprotein in the cytosol. Glycine-cleavage complex (EC 1.4.4.2), no gene assigned.
Subsystem: Glycine, serine and threonine metabolism

- 5,6,7,8-Tetrahydrofolate + S Aminomethyldihydrolipoylprotein → 5,10-Methylenetetrahydrofolate + Ammonium + Dihydrolipolprotein in the cytosol. Glycine cleavage complex (EC 2.1.2.10), no gene assigned.
Subsystem: One carbon pool by folate

- ATP + L-Glutamate + Ammonium → ADP + L-Glutamine + H+ + Phosphate in the cytosol. Glutamine synthetase (EC 6.3.1.2), encoded by WP_092462529.1.
Subsystem: Glutamate metabolism

- Glycolate + O2 → Glyoxylate + Hydrogen peroxide in the cytosol. Glycolate oxidase (EC 1.1.3.15), encoded by WP_092461764.1.
- Glyoxylate + L-Serine ⇌ Glycine + Hydroxypyruvate in the cytosol. Serine-glyoxilate aminotransferase (EC 2.6.1.45), no gene assigned.
Subsystem: Glyoxylate and dicarboxylate metabolism

- (R)-S-Lactoylglutathione ⇌ Reduced glutathione + Methylglyoxal in the cytosol. Glyoxalase I; Ni-dependent (EC 4.4.1.5), no gene assigned.
Subsystem: Calvin cycle/Pentose phosphate pathway

- 2 Reduced glutathione + Hydrogen peroxide → Oxidized glutathione + 2 H2O in the cytosol. Glutathione peridoxase (EC 1.11.1.9), encoded by WP_092463237.1.
Subsystem: Glutathione metabolism

- Butanoyl-CoA ⇌ Isobutyryl-CoA in the cytosol. Isobutyryl-CoA mutase (EC 5.4.99.13), no gene assigned.
- Myo-Inositol + NAD+ → H+ + NADH + 2-Inosose in the cytosol. Inositol 2-dehydrogenase (EC 1.1.1.18), encoded by WP_092462349.1.
Subsystem: Central Metabolism

- H2O + Maltose → 2 D-Glucose in the cytosol. Alpha glucosidase (EC 3.2.1.20), encoded by WP_092461396.1.
Subsystem: Starch and sucrose metabolism

- D-Glucose 6-phosphate → 1D-myo-Inositol 1-phosphate in the cytosol. Myo Inositol 1 phosphate synthase (EC 5.5.1.4), no gene assigned.
Subsystem: Inositol phosphate metabolism

- NAD+ + D-Mannitol → D-Fructose + H+ + NADH in the cytosol. Mannitol dehydrogenase (fructose) (EC 1.1.1.67), encoded by WP_092461124.1.
- NAD+ + D-Mannitol ⇌ H+ + D-Mannose + NADH in the cytosol. Mannitol dehydrogenase (EC 1.1.1.255), encoded by WP_092461124.1.
Subsystem: Mannitol Metabolism

- H+ + 5,10-Methylenetetrahydrofolate + 2 NADH + Ferredoxin (oxidized form 4:2) ⇌ 5-Methyltetrahydrofolate + 2 NAD+ + Ferredoxin (reduced form 4:2) in the cytosol. 5,10-methylenetetrahydrofolate reductase (Ferredoxin) Electron bifurcating, no gene assigned.
Subsystem: Wood Ljungadhl Pathway

- H+ + Nicotinate + 5-Phospho-alpha-D-ribose 1-diphosphate → Nicotinate D-ribonucleotide + Diphosphate in the cytosol. NAPRTase (EC 2.4.2.11), encoded by WP_092462240.1.
Subsystem: Nicotinate and nicotinamide metabolism

- ATP + H2O → ADP + H+ + Phosphate in the cytosol. Nucleoside-triphosphatase (ATP) (EC 3.6.4.9), encoded by WP_092461369.1 or WP_092461871.1 or WP_092463146.1.
- ATP + H2O → ADP + H+ + Phosphate in the cytosol. ATP maintenance requirement (EC 3.6.1.15, 3.6.1.3, 3.6.1.5), spontaneous (no gene).
Subsystem: Biomass and maintenance functions

- ATP + Bicarbonate + Pyruvate → ADP + H+ + Oxaloacetate + Phosphate in the cytosol. Pyruvate carboxylase (EC 6.4.1.1), encoded by WP_092461307.1.
- NAD+ + Dihydrolipoamide → H+ + NADH + Lipoamide in the cytosol. Pyruvate dehydrogenase (dihydrolipoamide dehydrogenase) reversible (EC 1.8.1.4), encoded by WP_092461114.1.
Subsystem: TCA cycle

- H+ + Pyruvate + Lipoamide → CO2 + S-Acetyldihydrolipoamide in the cytosol. Pyruvate dehydrogenase (lipoamide) (EC 1.2.4.1), no gene assigned.
- CoA + S-Acetyldihydrolipoamide ⇌ Acetyl-CoA + Dihydrolipoamide in the cytosol. Pyruvate dehydrogenase (dihydrolipoamide) reversible (EC 2.3.1.12), no gene assigned.
Subsystem: Gluconeogenesis

- Glyceraldehyde 3-phosphate + L-Glutamine + Alpha-D-Ribose 5-phosphate → L-Glutamate + H+ + 3 H2O + Phosphate + Pyridoxal 5'-phosphate in the cytosol. Pyridoxal-5-phosphate synthase, no gene assigned.
Subsystem: Amino Acid Metabolism

- ATP + Diphosphate → ADP + Inorganic triphosphate in the cytosol. Polyphosphate kinase, encoded by WP_092464043.1.
Subsystem: Respiration

- ATP + Alpha-D-Ribose 5-phosphate ⇌ AMP + H+ + 5-Phospho-alpha-D-ribose 1-diphosphate in the cytosol. Phosphoribosylpyrophosphate synthetase (EC 2.7.6.1), encoded by WP_092463162.1.
Subsystem: Histidine metabolism

- O2 + Pyridoxine → Hydrogen peroxide + Pyridoxal in the cytosol. Pyridoxine oxidase (EC 1.4.3.5), encoded by WP_092461687.1.
Subsystem: Vitamin B6 metabolism

- H2O + Raffinose → D-Fructose + Melibiose in the cytosol. Raffinose hydrolyzing enzyme (EC 3.2.1.26), encoded by WP_092461126.1 or WP_092463223.1.
Subsystem: Raffinose Metabolism

- H2O + Raffinose → D-Fructose + Melibiose in the periplasm. Raffinose hydrolase (EC 3.2.1.26), encoded by WP_092463223.1.
Subsystem: Alternate Carbon source

- H+ [extracellular space] + Ribitol [extracellular space] → H+ [cytosol] + Ribitol [cytosol]. Ribitol transport in via proton symporter, no gene assigned.
- NAD+ + Ribitol ⇌ H+ + NADH + D-Ribulose in the cytosol. Ribitol dehydrogenase (EC 1.1.1.56), encoded by WP_092461509.1.
Subsystem: Pentose and glucuronate interconversions

- H2O + Thiamin → 4-Amino-5-hydroxymethyl-2-methylpyrimidine + 4-Methyl-5-(2-hydroxyethyl)-thiazole + H+ in the cytosol. Thiaminase (EC 3.5.99.2), encoded by WP_092461234.1.
Subsystem: Thiamine metabolism

- 2-Oxoglutarate + L-Tryptophan ⇌ L-Glutamate + Indolepyruvate in the cytosol. Tryptophan transaminase (EC 2.6.1.27), encoded by WP_092463078.1.
Subsystem: Tryptophan metabolism